Organism: Pseudoduganella violacea. Proteins placed by automatic annotation (unreviewed entries).

Sub-pathway: L-leucine from 3-methyl-2-oxobutanoate
Step 1 of 4: 2-isopropylmalate synthase (EC 2.3.3.13). Genes: leuA (FHS03_001754, A0A7W5B8W4), leuA (FHS03_001466, A0A7W5B912)
  3-methyl-2-oxobutanoate + acetyl-CoA + H2O = (2S)-2-isopropylmalate + CoA + H(+) [RHEA:21524]
Step 2 of 4: 3-isopropylmalate dehydratase (EC 4.2.1.33). Genes: leuD (FHS03_002026, A0A7W5B9G6), leuC (FHS03_002028, A0A7W5B9M9)
  (2R,3S)-3-isopropylmalate = (2S)-2-isopropylmalate [RHEA:32287]
Step 3 of 4: 3-isopropylmalate dehydrogenase (EC 1.1.1.85). Genes: leuB (FHS03_002025, A0A7W5BAV0)
  (2R,3S)-3-isopropylmalate + NAD(+) = 4-methyl-2-oxopentanoate + CO2 + NADH [RHEA:32271]

Pathway: L-leucine biosynthesis (amino-acid biosynthesis) in Pseudoduganella violacea.
